One subsystem of EMBL GEMs Thermithiobacillus tepidarius DSM 3134, a genome-scale metabolic model of Thermithiobacillus tepidarius DSM 3134: 15 reactions and 11 genes.
The model file names no subsystems; reactions are grouped by the subsystem or pathway that their identifiers have in BiGG, VMH, KEGG or MetaCyc, so a group may be only a fragment of its pathway.

reaction | equation | compartment | EC | gene rule | PMID
Acetolactate synthase | H+ + 2 Pyruvate → (S)-2-Acetolactate + CO2 | cytosol | 2.2.1.6 | WP_028990653.1 and WP_081662815.1 | -
Ketol-acid reductoisomerase (2,3-dihydroxy-3-methylbutanoate) | (R)-2,3-Dihydroxy-3-methylbutanoate + NADP+ ⇌ (S)-2-Acetolactate + H+ + NADPH | cytosol | 1.1.1.86 | WP_028990654.1 | -
Dihydroxy-acid dehydratase (2,3-dihydroxy-3-methylbutanoate) | (R)-2,3-Dihydroxy-3-methylbutanoate → 3-Methyl-2-oxobutanoate + H2O | cytosol | 4.2.1.9 | WP_028990031.1 or WP_028990669.1 | -
2-isopropylmalate synthase | 3-Methyl-2-oxobutanoate + Acetyl-CoA + H2O → 3-Carboxy-3-hydroxy-4-methylpentanoate + CoA + H+ | cytosol | 2.3.3.13 | WP_028988888.1 | -
2-isopropylmalate hydratase | 2-Isopropylmaleate + H2O ⇌ 3-Carboxy-3-hydroxy-4-methylpentanoate | cytosol | 4.2.1.33 | WP_028989057.1 and WP_051180794.1 | -
Valine transaminase | 2-Oxoglutarate + L-Valine ⇌ 3-Methyl-2-oxobutanoate + L-Glutamate | cytosol | 2.6.1.6 | WP_028989855.1 | -
Isoleucine transaminase | 2-Oxoglutarate + L-Isoleucine ⇌ (S)-3-Methyl-2-oxopentanoate + L-Glutamate | cytosol | 2.6.1.42 | WP_028989855.1 | -
Leucine transaminase (irreversible) | 4-Methyl-2-oxopentanoate + L-Glutamate → 2-Oxoglutarate + L-Leucine | cytosol | 2.6.1.67 | WP_028989855.1 | -
3-isopropylmalate dehydrogenase | 3-Carboxy-2-hydroxy-4-methylpentanoate + NAD+ → 3-Carboxy-4-methyl-2-oxopentanoate + H+ + NADH | cytosol | 1.1.1.85 | WP_028989192.1 | -
2-Oxo-4-methyl-3-carboxypentanoate decarboxylation | 3-Carboxy-4-methyl-2-oxopentanoate + H+ → 4-Methyl-2-oxopentanoate + CO2 | cytosol | 1.1.1.85 | none (spontaneous) | -
3-isopropylmalate dehydratase | 3-Carboxy-2-hydroxy-4-methylpentanoate ⇌ 2-Isopropylmaleate + H2O | cytosol | 4.2.1.33 | WP_028989057.1 and WP_051180794.1 | -
L-threonine deaminase | L-Threonine → 2-Oxobutanoate + Ammonium | cytosol | 4.3.1.19 | WP_028990311.1 | -
2-aceto-2-hydroxybutanoate synthase | 2-Oxobutanoate + H+ + Pyruvate → (S)-2-Aceto-2-hydroxybutanoate + CO2 | cytosol | 2.2.1.6 | WP_028990653.1 and WP_081662815.1 | -
Ketol-acid reductoisomerase (2-Acetolactate) | (S)-2-Aceto-2-hydroxybutanoate + H+ + NADPH ⇌ (R)-2,3-Dihydroxy-3-methylpentanoate + NADP+ | cytosol | 1.1.1.86 | WP_028990654.1 | -
Dihydroxy-acid dehydratase (2,3-dihydroxy-3-methylpentanoate) | (R)-2,3-Dihydroxy-3-methylpentanoate → (S)-3-Methyl-2-oxopentanoate + H2O | cytosol | 4.2.1.9 | WP_028990031.1 or WP_028990669.1 | -

Subsystem: Valine, leucine, and isoleucine metabolism